Organism: Bhargavaea cecembensis DSE10. Proteins placed by automatic annotation (unreviewed entries).

Sub-pathway: IMP from hypoxanthine
Step 1 of 1: hypoxanthine phosphoribosyltransferase (EC 2.4.2.8). Genes: hpt (C772_03217, M7N8E7)
  GMP + diphosphate = guanine + 5-phospho-alpha-D-ribose 1-diphosphate [RHEA:25424]
  IMP + diphosphate = hypoxanthine + 5-phospho-alpha-D-ribose 1-diphosphate [RHEA:17973]

Pathway: IMP biosynthesis via salvage pathway (purine metabolism) in Bhargavaea cecembensis DSE10.
